AMP biosynthesis via salvage pathway in Segniliparus rotundus DSM 44985

Class: Purine metabolism. Proteins placed by automatic annotation (unreviewed entries).

Sub-pathway: AMP from ADP
Step 1 of 1: adenylate kinase (EC 2.7.4.3). Genes: adk (Srot_2889, D6ZDR3)
  AMP + ATP = 2 ADP [RHEA:12973]

Sub-pathway: AMP from adenine
Step 1 of 1: adenine phosphoribosyltransferase (EC 2.4.2.7). Genes: apt (Srot_1456, D6Z7I9)
  AMP + diphosphate = 5-phospho-alpha-D-ribose 1-diphosphate + adenine [RHEA:16609]
